CMP-3-deoxy-D-manno-octulosonate biosynthesis in Desulfacinum hydrothermale DSM 13146

Class: Nucleotide-sugar biosynthesis. Proteins placed by automatic annotation (unreviewed entries).

Sub-pathway: CMP-3-deoxy-D-manno-octulosonate from 3-deoxy-D-manno-octulosonate and CTP
Step 1 of 1: 3-deoxy-manno-octulosonate cytidylyltransferase (EC 2.7.7.38). Genes: kdsB (SAMN02746041_02230, A0A1W1XMR7)
  3-deoxy-alpha-D-manno-oct-2-ulosonate + CTP = CMP-3-deoxy-beta-D-manno-octulosonate + diphosphate [RHEA:23448]
